Target: SYK
Organism: Homo sapiens
Evidence: text mining, prediction, high-throughput screens or automatic expansion of pathway diagrams; not curated as such by hand
Identifier: P43405
Protein name: Tyrosine-protein kinase SYK

Text-mined or predicted regulation:
- CD36 (Platelet glycoprotein 4) acts on SYK [REACH; PMID 23395392]
- CLEC6A (C-type lectin domain family 6 member A) acts on SYK [REACH; PMID 29386115]
- GP6 (Platelet glycoprotein VI) acts on SYK [REACH; PMID 33255747]
- INSR (Insulin receptor) acts on SYK [NetworKIN; PMID 17570479]
- TLR9 (Toll-like receptor 9) acts on SYK [REACH; PMID 27258042]
- UBASH3B (Ubiquitin-associated and SH3 domain-containing protein B) acts on SYK [REACH; PMID 33201836]
- Signalling regulators without a cited paper, each acts on SYK: CD3D, MUC1, RHOH [Li2012]
- CREM (cAMP-responsive element modulator) induces transcription of SYK [ExTRI; PMID 21953500]
- NR0B2 (Nuclear receptor subfamily 0 group B member 2) induces transcription of SYK [ExTRI; PMID 10458769]
- POU2F2 (POU domain, class 2, transcription factor 2) induces transcription of SYK [ExTRI; PMID 24688485]
- SPI1 (Transcription factor PU.1) induces transcription of SYK [ARACNe-GTEx, ENCODE-proximal, ExTRI, PAZAR, ReMap, DoRothEA confidence B; PMID 22472882]
- Transcription factors without a cited paper, each regulates transcription of SYK: BCL6, MEIS1, PAX5, RUNX3, SPIB, STAT5A [ReMap, DoRothEA confidence D]; CEBPA [ARACNe-GTEx, JASPAR, PAZAR, DoRothEA confidence B]; CTCF, E2F1, E2F4, EGR1, EPAS1, ESR1, ETS1, FOS, FOXA1, GATA2, GATA3, HNF4A, MITF, SOX2, TAL1, TFAP2C [PAZAR, DoRothEA confidence D]; MYC [RegNetwork, TRED, DoRothEA confidence D]; STAT1 [PAZAR, ReMap, DoRothEA confidence B]; ZEB1 [ENCODE-proximal]
- Phosphorylation at Tyr296 by SRC [Li2012]
- Phosphorylation at Ser297 by SYK [REACH, Sparser; PMID 31881809, 33255747]; GP6 [REACH; PMID 33255747]; GP1BA [REACH; PMID 33255747]
- Phosphorylation at Tyr323 by PTPN6 [NCI-PID; PMID 9058799]; UBASH3B [REACH; PMID 33201836]; SRC [Li2012]
- Phosphorylation at Tyr348 by FYN [KEA; PMID 17570479]; INSR [KEA; PMID 17570479]
- Phosphorylation at Tyr352 by SRC [REACH; PMID 23100514]; TLR9 [REACH; PMID 27258042]; CLEC6A [REACH; PMID 29386115]; FYN [KEA; PMID 17570479]
- Phosphorylation at Tyr525 by ABL1 [REACH; PMID 23100514]; SRC [REACH; PMID 23100514]; PTPN6 [NCI-PID; PMID 9058799]; CD36 [REACH; PMID 23395392]; TLR9 [REACH; PMID 27258042]; EGFR [KEA; PMID 17570479]
- Phosphorylation at Tyr526 by ABL1 [REACH; PMID 23100514]; CD36 [REACH; PMID 23395392]; TLR9 [REACH; PMID 27258042]; INSR [KEA; PMID 17570479]; LCK [KEA; PMID 17570479]